A KEGG organism pathway
Organism: Acidothermus cellulolyticus (Prokaryotes > Bacteria > Actinomycetota > Acidothermus)
Derived from the reference map by orthology, which does not show that the pathway is active here.

[Reaction sequence 1 (genes listed for only part of it)]
1. Pyruvate => (R)-2-Methylmalate. Reaction R07399. No gene is listed for this step.
2. (R)-2-Methylmalate <=> 2-Methylmaleate. (R)-2-Methylmalate <=> 2-Methylmaleate + H2O (R03896, EC 4.2.1.35). Catalysed by 3-isopropylmalate/(R)-2-methylmalate dehydratase large subunit: Acel_1591; 3-isopropylmalate/(R)-2-methylmalate dehydratase small subunit: Acel_1590.
3. 2-Methylmaleate <=> D-erythro-3-Methylmalate. 2-Methylmaleate + H2O <=> D-erythro-3-Methylmalate (R03898, EC 4.2.1.35). Catalysed by 3-isopropylmalate/(R)-2-methylmalate dehydratase large subunit: Acel_1591; 3-isopropylmalate/(R)-2-methylmalate dehydratase small subunit: Acel_1590.
4. D-erythro-3-Methylmalate <=> 2-Oxobutanoate. 2-Oxobutanoate + CO2 + NADH + H+ <=> D-erythro-3-Methylmalate + NAD+ (R00994, EC 1.1.1.85). Catalysed by 3-isopropylmalate dehydrogenase: Acel_0710.

[Further reactions]
* Pyruvate => (S)-2-Acetolactate. (S)-2-Acetolactate + CO2 <=> 2 Pyruvate (R00226, EC 2.2.1.6). Catalysed by acetolactate synthase I/II/III large subunit: Acel_0706; acetolactate synthase I/III small subunit: Acel_0707.
* Itaconate <=> Itaconyl-CoA. ATP + Itaconate + CoA <=> ADP + Orthophosphate + Itaconyl-CoA (R02404, EC 6.2.1.5). Catalysed by succinyl-CoA synthetase alpha subunit: Acel_0381; succinyl-CoA synthetase beta subunit: Acel_0380.

The pathway described above: C5-Branched dibasic acid metabolism - Acidothermus cellulolyticus
KEGG pathway ace00660
Class: Metabolism > Carbohydrate metabolism
